EMBL GEMs Algoriphagus aquimarinus DSM 23399: Lysine metabolism
Organism: Algoriphagus aquimarinus DSM 23399
16 reactions and 9 genes.
The model file names no subsystems; reactions are grouped by the subsystem or pathway that their identifiers have in BiGG, VMH, KEGG or MetaCyc, so a group may be only a fragment of its pathway.

1. Lysine oxygenase (LYSMO), EC 1.13.12.2
   L-Lysine + O2 -> CO2 + H+ + H2O + 5-Aminopentanamide  (cytosol)

2. APENTAMAH, EC 3.5.1.30
   H2O + 5-Aminopentanamide -> 5-Aminopentanoate + Ammonia  (cytosol)
   Genes: WP_092901026.1

3. 5-aminopentanoate:2-oxoglutarate aminotransferase (APTNAT), EC 2.6.1.48
   2-Oxoglutarate + 5-Aminopentanoate <-> L-Glutamate + 5-Oxopentanoate  (cytosol)

4. 2 aminoadipate transaminase (AATA), EC 2.6.1.39
   L-Glutamate + 2 Oxoadipate <-> 2-Oxoglutarate + L 2 Aminoadipate  (cytosol)

5. D Lysine2 oxoglutarate aminotransferase (DLYSOXGAT)
   2-Oxoglutarate + D-Lysine <-> D-Glutamate + 6-Amino-2-oxohexanoate  (cytosol)

6. PPD2CSPp spontaneous cyclization reaction (AOXHEXCYCL)
   6-Amino-2-oxohexanoate <-> H2O + Delta1-Piperideine-2-carboxylate  (cytosol)

7. L PipecolateNADP 2 oxidoreductase (1PPDCRc), EC 1.5.1.21
   H+ + NADPH + Delta1-Piperideine-2-carboxylate -> NADP+ + L-Pipecolate  (cytosol)

8. L Pipecolateoxygen 1 6 oxidoreductase (LPCOXc), EC 1.5.3.7
   O2 + L-Pipecolate -> H+ + Hydrogen peroxide + 2,3,4,5-Tetrahydropyridine-2-carboxylate  (cytosol)
   Genes: WP_092895030.1

9. AAPSAS (AADSACYCL), EC 1.2.1.31, 1.4.1.18
   H+ + H2O + 2,3,4,5-Tetrahydropyridine-2-carboxylate <-> L 2 Aminoadipate 6 semialdehyde  (cytosol)

10. L-aminoadipate-semialdehyde dehydrogenase (NADH) (AASAD3), EC 1.2.1.31
   H2O + NAD+ + L 2 Aminoadipate 6 semialdehyde -> 2 H+ + NADH + L 2 Aminoadipate  (cytosol)
   Genes: WP_092900221.1

11. Glutarate-semialdehyde:NAD+ oxidoreductase (OXPTNDH), EC 1.2.1.20
   H2O + NAD+ + 5-Oxopentanoate -> 2 H+ + NADH + Glutarate  (cytosol)
   Genes: WP_086501652.1 or WP_092896460.1

12. Glutaryl-CoA synthetase (GLCOAS), EC 6.2.1.6
   ATP + CoA + Glutarate -> ADP + Phosphate + Glutaryl-CoA  (cytosol)
   Genes: WP_092896033.1

13. Glutaryl-CoA dehydrogenase (citosol) (GLUTCOADHc), EC 1.3.99.7
   FAD + H+ + Glutaryl-CoA -> Crotonoyl-CoA + CO2 + FADH2  (cytosol)
   Genes: WP_092901738.1

14. Lysine racemase (LYSRC), EC 5.1.1.9
   L-Lysine <-> D-Lysine  (cytosol)

15. 2 Oxoadipatelipoamde 2 oxidoreductase decarboxylating and acceptor succinylating (OXOADLR), EC 1.2.4.2
   H+ + 2 Oxoadipate + Lipoamide -> CO2 + S-Glutaryldihydrolipoamide  (cytosol)
   Genes: WP_092894755.1

16. Glutaryl CoAdihydrolipoamide S succinyltransferase (GLCOASYNT), EC 2.3.1.61
   CoA + S-Glutaryldihydrolipoamide -> Dihydrolipoamide + Glutaryl-CoA  (cytosol)
   Genes: WP_092894756.1